Organism: Beta vulgaris subsp. vulgaris
Source: MapMan bin assignment (MapMan store resource 534)

Homogalacturonan (58):
bv1_005660_fmrp, bv1_006790_czai, bv1_006800_axyd, bv1_006810_mswa, bv1_018800_swdk, bv1_018820_pnay, bv1_018880_okrm, bv1_020730_kkns, bv2_040240_kjpn, bv2_045350_thnd, bv3_049750_iwco, bv3_051970_hyah, bv3_054280_hggn, bv3_055920_xsqm, bv3_055940_jqdy, bv3_056000_nmrx, bv3_056010_kkfz, bv3_065730_tkwc, bv3_070390_txop, bv4_076030_ndcr, bv4_076050_fuqk, bv4_076060_thtr, bv4_080390_ifhu, bv4_080400_hfce, bv4_090070_joou,
bv4_092410_akat, bv5_098070_znsg, bv5_098090_gous, bv5_105730_mpgs, bv5_122510_xuyn, bv5_122660_aamd, bv5_122680_dsix, bv5_123090_xpjz, bv6_128620_usqp, bv6_129850_kmse, bv6_132970_ycwx, bv6_144350_tscg, bv7_161160_iofj, bv7_163500_gfsp, bv7_163520_xfto, bv7_166420_kosx, bv7_169120_jeep, bv8_185420_eend, bv8_190760_taam, bv8_190770_hutw, bv8_191160_aguf, bv8_191170_fzxr, bv8_191180_wpgm, bv8_197630_nuix, bv9_217270_imao,
bv9_222470_pqri, bv_001910_khsw, bv_001920_eytm, bv_001930_cfux, bv_006820_gseq, bv_006830_jtjn, bv_009310_oiam, bv_011580_qkzp

Rhamnogalacturonan I (37):
bv2_047360_scgp, bv6_147010_ggjr, bv4_096760_ytah, bv5_121630_wrwg, bv3_065740_zuhu, bv1_009530_rznm, bv7_162760_yqia, bv7_163030_mwgx, bv7_176740_serx, bv8_188780_qhoq, bv5_113610_cktf, bv9_208080_hdnw, bv9_214120_cfgz, bv_007030_wter, bv1_006620_hsjp, bv1_009520_fpuu, bv8_183130_gfdt, bv6_139960_dwyx, bv2_028230_aukd, bv9_214130_dujh, bv8_189590_igsy, bv7_170620_kjzp, bv1_005030_thpe, bv6_152900_aoak, bv6_146990_iuqd,
bv6_129600_iugy, bv1_005010_qzjy, bv6_153420_epxo, bv_001040_ftrj, bv3_053740_wtqc, bv1_005020_ykrn, bv8_190250_nxyi, bv7_162770_pkeg, bv9_214140_rzrm, bv5_116130_fogg, bv4_078180_xgtz, bv3_064070_yekq

Rhamnogalacturonan II (6):
bv4_093600_hgzp, bv5_113090_feaz, bv6_151900_jwoh, bv2_032260_xhic, bv1_003810_jaej, bv4_096820_iheh

Xylogalacturonan (5):
bv2_030650_eufh, bv2_030660_xein, bv7_157490_pezz, bv7_160830_yago, bv8_193620_qqxn

Modification and degradation (48):
bv7_157420_nccy, bv_006470_zxwi, bv6_155410_icyz, bv7_171900_afka, bv8_192490_aptk, bv5_115140_ezoj, bv6_148510_uguf, bv3_049770_iiws, bv1_008980_shaj, bv7_178850_ydce, bv6_148870_futo, bv3_069240_kufg, bv7_171650_znyz, bv_001260_fiic, bv3_047980_ftmn, bv8_196720_afpe, bv5_108510_yagc, bv5_121840_jrsc, bv1_001250_azqs, bv6_155490_cimk, bv7_159100_fnfn, bv3_047970_syze, bv5_098360_owsf, bv4_079230_nedr, bv7_176940_irqf,
bv6_134910_dfzi, bv7_179150_aspd, bv2_028590_ydxq, bv3_056470_akqt, bv1_000230_ykom, bv3_059990_txfh, bv6_136760_scht, bv2_029310_hkpo, bv8_190140_tmcn, bv6_154540_uozn, bv9_223230_ziug, bv6_154550_fmzu, bv7_167220_ooua, bv3_055260_mdpj, bv3_070520_rrgt, bv5_126790_yejk, bv2_040390_fynm, bv5_116940_nytj, bv3_069740_pesm, bv6_147440_tgxc, bv4_071550_uaya, bv9_207690_djmi, bv_013320_idjp

MapMan bin: Cell wall organisation > pectin
Identifier: 21.3
Parent bin: Cell wall organisation
Child terms with annotated genes: Cell wall organisation > pectin > homogalacturonan (58); Cell wall organisation > pectin > rhamnogalacturonan I (37); Cell wall organisation > pectin > rhamnogalacturonan II (6); Cell wall organisation > pectin > xylogalacturonan (5); Cell wall organisation > pectin > modification and degradation (48)
